L-arginine biosynthesis in Kibdelosporangium aridum

Class: Amino-acid biosynthesis. Proteins placed by automatic annotation (unreviewed entries).

Sub-pathway: N(2)-acetyl-L-ornithine from L-glutamate
Step 1 of 4: amino-acid N-acetyltransferase (EC 2.3.1.1); glutamate N-acetyltransferase (EC 2.3.1.35). Genes: argJ (SAMN05661093_08280, A0A1Y5Y1Q9)
  L-glutamate + acetyl-CoA = N-acetyl-L-glutamate + CoA + H(+) [RHEA:24292]
  N(2)-acetyl-L-ornithine + L-glutamate = N-acetyl-L-glutamate + L-ornithine [RHEA:15349]
Step 2 of 4: acetylglutamate kinase (EC 2.7.2.8). Genes: argB (SAMN05661093_08281, A0A1W2FPL7)
  N-acetyl-L-glutamate + ATP = N-acetyl-L-glutamyl 5-phosphate + ADP [RHEA:14629]
Step 3 of 4: N-acetyl-gamma-glutamyl-phosphate reductase (EC 1.2.1.38). Genes: argC (SAMN05661093_08279, A0A1Y5Y1U1), argC (SAMN05661093_11134, A0A1Y5YAE4)
  N-acetyl-L-glutamate 5-semialdehyde + phosphate + NADP(+) = N-acetyl-L-glutamyl 5-phosphate + NADPH + H(+) [RHEA:21588]
Step 4 of 4: acetylornithine transaminase (EC 2.6.1.11). Genes: argD (SAMN05661093_08282, A0A1Y5Y2B2)
  N(2)-acetyl-L-ornithine + 2-oxoglutarate = N-acetyl-L-glutamate 5-semialdehyde + L-glutamate [RHEA:18049]

Sub-pathway: carbamoyl phosphate from bicarbonate
Step 1 of 1: carbamoyl-phosphate synthase (glutamine-hydrolyzing) (EC 6.3.5.5). Genes: carA (SAMN05661093_07109, A0A1Y5XYI8)
  hydrogencarbonate + L-glutamine + 2 ATP + H2O = carbamoyl phosphate + L-glutamate + 2 ADP + phosphate + 2 H(+) [RHEA:18633]
  L-glutamine + H2O = L-glutamate + NH4(+) [RHEA:15889]
Step 1 of 1: carbamoyl-phosphate synthase (glutamine-hydrolyzing) (EC 6.3.5.5); carbamoyl-phosphate synthase (ammonia) (EC 6.3.4.16). Genes: carB (SAMN05661093_07108, A0A1Y5XYF5)
  hydrogencarbonate + L-glutamine + 2 ATP + H2O = carbamoyl phosphate + L-glutamate + 2 ADP + phosphate + 2 H(+) [RHEA:18633]
  hydrogencarbonate + NH4(+) + 2 ATP = carbamoyl phosphate + 2 ADP + phosphate + 2 H(+) [RHEA:18029]

Sub-pathway: L-arginine from L-ornithine and carbamoyl phosphate
Step 2 of 3: argininosuccinate synthase (EC 6.3.4.5). Genes: argG (SAMN05661093_04119, A0A1W2EBC3)
  L-citrulline + L-aspartate + ATP = 2-(N(omega)-L-arginino)succinate + AMP + diphosphate + H(+) [RHEA:10932]
Step 3 of 3: argininosuccinate lyase (EC 4.3.2.1). Genes: argH (SAMN05661093_08285, A0A1W2FPT7)
  2-(N(omega)-L-arginino)succinate = fumarate + L-arginine [RHEA:24020]

Not placed at a step:
Other members. Genes: SAMN05661093_01309 (A0A1W2B121), argR (SAMN05661093_08284, A0A1W2FPM3)
